Organism: Tibeticola sediminis. Proteins placed by automatic annotation (unreviewed entries).

Sub-pathway: phenylpyruvate from prephenate
Step 1 of 1: prephenate dehydratase (EC 4.2.1.51); chorismate mutase (EC 5.4.99.5). Genes: EDC62_0613 (A0A3N4UVT0)
  prephenate + H(+) = 3-phenylpyruvate + CO2 + H2O [RHEA:21648]
  chorismate = prephenate [RHEA:13897]

Pathway: L-phenylalanine biosynthesis (amino-acid biosynthesis) in Tibeticola sediminis.
